# Mismatch repair - Haloferax mediterranei
KEGG pathway hme03430
Organism: Haloferax mediterranei (Prokaryotes > Archaea > Methanobacteriota > Haloferax)
Genes are placed on KEGG's reference pathway by orthology. The organism may not use every step.
Class: Genetic Information Processing > Replication and repair

Genes:
mutS (HFX_0525): DNA mismatch repair protein [K03555]
mutS (HFX_2034): DNA mismatch repair protein MutS [K03555]
HFX_0190: DNA mismatch repair protein MutS-like protein, MutS3 [K07456]
HFX_1434: DNA mismatch repair protein [K07456]
mutL (HFX_0524): DNA mismatch repair protein MutL [K03572]
mutL (HFX_2033): DNA mismatch repair protein MutL [K03572]
uvrD (HFX_0382): DNA helicase II / ATP-dependent DNA helicase PcrA [K03657; EC 5.6.2.4]
recJ (HFX_0084): single-stranded-DNA-specific exonuclease [K07462; EC 3.1.-.-]
ligA (HFX_3019): DNA ligase (NAD) [K01972; EC 6.5.1.2]
dnaN (HFX_0176): DNA polymerase sliding clamp [K04802]
rpaB (HFX_0492): replication factor A [K07466]
lig (HFX_1625): DNA ligase (ATP) [K10747; EC 6.5.1.1, 6.5.1.6, 6.5.1.7]
